Glycosylphosphatidylinositol-anchor biosynthesis in Nakaseomyces glabratus CBS 138

Class: Glycolipid biosynthesis. Proteins placed by automatic annotation (unreviewed entries).

Member: phosphatidylinositol N-acetylglucosaminyltransferase (EC 2.4.1.198). Genes: CAGL0J10604g (Q6FNM1)
  a 1,2-diacyl-sn-glycero-3-phospho-(1D-myo-inositol) + UDP-N-acetyl-alpha-D-glucosamine = a 6-(N-acetyl-alpha-D-glucosaminyl)-1-(1,2-diacyl-sn-glycero-3-phospho)-1D-myo-inositol + UDP + H(+) [RHEA:14789]
Other members. Genes: CAGL0M03047g (Q6FJW5), CAGL0M01298g (Q6FK43), CAGL0H05401g (Q6FRW3), CAGL0H00220g (Q6FSI7), CAGL0G04015g (Q6FTA7), CAGL0F03597g (Q6FUG8), CAGL0F03179g (Q6FUI6)
